DNA replication in Aspergillus tamarii

Class: Genetic information processing. Proteins placed by automatic annotation (unreviewed entries).

Member: ribonucleoside-diphosphate reductase (EC 1.17.4.1). Genes: BDV40DRAFT_55159 (A0A5N6UF03)
  a 2'-deoxyribonucleoside 5'-diphosphate + [thioredoxin]-disulfide + H2O = a ribonucleoside 5'-diphosphate + [thioredoxin]-dithiol [RHEA:23252]
